# Protein homeostasis > ubiquitin-proteasome system > ubiquitin-fold protein conjugation > Cullin-based ubiquitylation complexes > CUL4-DDB1 E3 ubiquitin ligase complexes > core adapter component DDB1

Organism: Anthoceros agrestis
Source: MapMan bin assignment (PLAZA 5.0)

Genes assigned to this bin (1):
- AagrBONN_evm.TU.Sc2ySwM_228.4774

Identifier: 19.2.2.8.3.2
Parent bin: Protein homeostasis > ubiquitin-proteasome system > ubiquitin-fold protein conjugation > Cullin-based ubiquitylation complexes > CUL4-DDB1 E3 ubiquitin ligase complexes
